# Bacillus licheniformis FUA2147

Carbohydrate-active enzymes of this genome, by CAZy family (locus or protein name [GenBank protein]).
Taxonomy ID: 1402
Lineage: cellular organisms; Bacteria; Bacillati; Bacillota; Bacilli; Caryophanales; Bacillaceae; Bacillus; Bacillus subtilis group
Glycoside Hydrolases (GH) in 51 proteins; GlycosylTransferases (GT) in 42 proteins; Polysaccharide Lyases (PL) in 7 proteins; Carbohydrate Esterases (CE) in 12 proteins; Carbohydrate-Binding Modules (CBM) in 23 proteins

GH1 (5): V2177_20745 [WVP25371.1]; V2177_01825 [WVP25834.1]; V2177_20825 [WVP25383.1]; V2177_03615 [WVP27420.1]; V2177_12685 [WVP23962.1]
GH3 (1): V2177_00840 [WVP25666.1]
GH3+CBM92+CBM6 (1): V2177_17540 [WVP24795.1]
GH4 (4): V2177_05595 (MelA) [WVP26476.1]; V2177_20240 (LicH) [WVP25280.1]; V2177_01560 [WVP25785.1]; V2177_04155 (GlvA) [WVP26230.1]
GH5 (2): V2177_09290 [WVP27135.1]; V2177_09280 [WVP27133.1]
GH9+CBM3 (1): V2177_09270 [WVP27131.1]
GH12 (1): V2177_16420 [WVP24603.1]
GH13 (2): V2177_16405 [WVP24600.1]; V2177_03860 (TreC) [WVP26175.1]
GH18 (1): V2177_01580 [WVP25789.1]
GH18+CBM5 (1): V2177_01575 [WVP25788.1]
GH23 (2): V2177_10890 [WVP23644.1]; V2177_06175 [WVP26582.1]
GH28 (1): V2177_17385 [WVP24769.1]
GH31 (2): V2177_10445 [WVP27336.1]; V2177_17535 (YicI) [WVP24794.1]
GH32 (3): V2177_18370 [WVP24943.1]; V2177_19890 [WVP25218.1]; V2177_20665 [WVP25358.1]
GH42 (2): V2177_06845 [WVP26701.1]; V2177_21145 [WVP25440.1]
GH43 (3): V2177_20855 [WVP25389.1]; V2177_06400 [WVP26623.1]; V2177_15045 [WVP24373.1]
GH43+CBM91 (2): V2177_04200 [WVP26238.1]; V2177_04195 [WVP26237.1]
GH48 (1): V2177_09275 [WVP27132.1]
GH51 (1): V2177_15005 [WVP24368.1]
GH53 (1): V2177_21140 [WVP25439.1]
GH65 (1): V2177_03200 [WVP26058.1]
GH73 (2): V2177_17825 [WVP24847.1]; V2177_18925 [WVP25040.1]
GH105 (2): V2177_15695 [WVP24492.1]; V2177_06785 [WVP26689.1]
GH126 (1): V2177_20915 [WVP27572.1]
GH171 (1): V2177_00835 [WVP25665.1]
GHnc (2): V2177_06630 [WVP26661.1]; V2177_07685 [WVP26855.1]
GT1 (3): V2177_04075 [WVP26216.1]; V2177_09610 (YjiC) [WVP27190.1]; V2177_02520 [WVP25953.1]
GT2 (11): V2177_18280 [WVP24926.1]; V2177_20930 [WVP25400.1]; V2177_03920 [WVP26187.1]; V2177_10650 [WVP27371.1]; V2177_18265 [WVP24923.1]; V2177_20700 [WVP27569.1]; V2177_18815 [WVP25022.1]; V2177_04295 [WVP26256.1]; V2177_18255 [WVP24921.1]; V2177_20565 [WVP25340.1]; V2177_19875 [WVP25215.1]
GT4 (8): V2177_18285 [WVP24927.1]; V2177_18840 [WVP25026.1]; V2177_11815 (BshA) [WVP23812.1]; V2177_18275 [WVP24925.1]; V2177_15840 [WVP24519.1]; V2177_18810 [WVP25021.1]; V2177_10910 [WVP23648.1]; V2177_13230 [WVP24057.1]
GT4+GT2 (1): V2177_03910 [WVP26185.1]
GT4+GT4 (1): V2177_18900 [WVP25036.1]
GT5 (1): V2177_16020 (GlgA) [WVP24552.1]
GT8 (1): V2177_20120 [WVP25260.1]
GT26 (1): V2177_18915 [WVP27554.1]
GT28 (3): V2177_08565 (MurG) [WVP27008.1]; V2177_11545 [WVP23765.1]; V2177_16340 [WVP24588.1]
GT35 (1): V2177_16015 [WVP24551.1]
GT51 (4): V2177_19705 [WVP25185.1]; V2177_11745 [WVP23800.1]; V2177_16535 [WVP27535.1]; V2177_05320 [WVP26427.1]
GT119 (4): V2177_08560 (SpovE) [WVP27007.1]; V2177_08380 [WVP26974.1]; V2177_03135 (RodA) [WVP26049.1]; V2177_19935 [WVP25226.1]
GT122 (1): V2177_18270 [WVP24924.1]
GTnc (1): V2177_03905 [WVP26184.1]
PL1 (1): V2177_20455 [WVP25321.1]
PL3 (1): V2177_18530 [WVP27549.1]
PL9 (1): V2177_10330 [WVP27316.1]
PL11 (2): V2177_06810 [WVP26694.1]; V2177_06830 [WVP26698.1]
PL26 (1): V2177_06850 [WVP26702.1]
CE4 (4): V2177_03160 [WVP26053.1]; V2177_09350 [WVP27471.1]; V2177_04020 (PdaA) [WVP27423.1]; V2177_00780 (PdaB) [WVP25660.1]
CE7 (1): V2177_01785 [WVP25826.1]
CE8 (1): V2177_17320 [WVP24760.1]
CE9 (1): V2177_21410 (NagA) [WVP25486.1]
CE12 (4): V2177_06840 [WVP26700.1]; V2177_20310 [WVP25293.1]; V2177_06825 [WVP26697.1]; V2177_06795 [WVP26691.1]
CE14 (1): V2177_11820 (Bshb1) [WVP27491.1]
CBM13+PL1 (1): V2177_15160 [WVP27524.1]
CBM34+GH13 (1): V2177_03175 [WVP26054.1]
CBM48+GH13 (1): V2177_16035 (GlgB) [WVP24554.1]
CBM50 (6): V2177_12100 [WVP23860.1]; V2177_14600 [WVP24294.1]; V2177_07730 [WVP26863.1]; V2177_07970 [WVP26899.1]; V2177_06635 [WVP26662.1]; V2177_14450 (SafA) [WVP24267.1]
CBM50+CBM50 (3): V2177_12135 [WVP23867.1]; V2177_10935 [WVP23652.1]; V2177_04885 [WVP26346.1]
CBM50+CBM50+CBM50+CBM50 (1): V2177_11200 [WVP23701.1]
CBM50+CBM50+GH18 (2): V2177_21700 [WVP25536.1]; V2177_09630 [WVP27194.1]
CBM68+CBM48+GH13 (1): V2177_15585 (PulA) [WVP24472.1]